Organism: Pseudomonas linyingensis. Proteins placed by automatic annotation (unreviewed entries).

Sub-pathway: N-formimidoyl-L-glutamate from L-histidine
Step 1 of 3: histidine ammonia-lyase (EC 4.3.1.3). Genes: hutH (SAMN05216201_112128, A0A1H7ALD4)
  L-histidine = trans-urocanate + NH4(+) [RHEA:21232]
Step 2 of 3: urocanate hydratase (EC 4.2.1.49). Genes: hutU (SAMN05216201_112129, A0A1H7APF1)
  4-imidazolone-5-propanoate = trans-urocanate + H2O [RHEA:13101]
Step 3 of 3: imidazolonepropionase (EC 3.5.2.7). Genes: hutI (SAMN05216201_112131, A0A1H7APJ6)
  4-imidazolone-5-propanoate + H2O = N-formimidoyl-L-glutamate [RHEA:23660]

Sub-pathway: L-glutamate from N-formimidoyl-L-glutamate (hydrolase route)
Step 1 of 1: formimidoylglutamase (EC 3.5.3.8). Genes: SAMN05216201_112130 (A0A1H7ALG8)
  N-formimidoyl-L-glutamate + H2O = formamide + L-glutamate [RHEA:22492]

Pathway: L-histidine degradation into L-glutamate (amino-acid degradation) in Pseudomonas linyingensis.
